Aromatic amino acid biosynthesis in Tolypothrix sp. PCC 7601

Genome GCF_025677855.1 (Cyanobacteriota); 18 of 23 orthologous groups present.

- AroGA, 3-deoxy-D-arabino-heptulosonate 7-phosphate (DAHP) synthase (COG2876; EC 2.5.1.54): HG267_RS29285 (WP_045871191.1, 352 aa), HG267_RS34490 (WP_045870205.1, 290 aa)
- AroG1, 3-deoxy-D-arabino-heptulosonate 7-phosphate (DAHP) synthase (COG0722; EC 2.5.1.54): HG267_RS32830 (WP_045874575.1, 347 aa)
- AroB, 3-dehydroquinate synthetase (COG0337; EC 4.2.3.4): HG267_RS07090 (WP_045871449.1, 363 aa), HG267_RS36235 (WP_045873883.1, 401 aa)
- AroQ, 3-dehydroquinate dehydratase (COG0757; EC 4.2.1.10): HG267_RS19780 (WP_045867563.1, 165 aa)
- AroE, Shikimate 5-dehydrogenase (COG0169; EC 1.1.1.25): HG267_RS35615 (WP_045870768.1, 291 aa)
- AroK, Shikimate kinase (COG0703; EC 2.7.1.71): HG267_RS10045 (WP_045869471.1, 183 aa)
- AroA, 5-enolpyruvylshikimate-3-phosphate synthase (COG0128; EC 2.5.1.19): HG267_RS09800 (WP_045869903.1, 449 aa)
- AroC, Chorismate synthase (COG0082; EC 4.2.3.5): HG267_RS18635 (WP_045867758.1, 366 aa)
- AroH, Chorismate mutase AroH (COG4401; EC 5.4.99.5): HG267_RS10925 (WP_228045515.1, 133 aa)
- PheA2, Prephenate dehydratase (COG0077; EC 4.2.1.51): HG267_RS23110 (WP_045868167.1, 297 aa)
- TyrA, Prephenate dehydrogenase (COG0287; EC 1.3.1.12): HG267_RS29325 (WP_045871198.1, 279 aa)
- TrpE, Anthranilate/para-aminobenzoate synthases component I (COG0147): HG267_RS19515 (WP_045867606.1, 505 aa), HG267_RS30265 (WP_045873244.1, 507 aa)
- PabA, Anthranilate/para-aminobenzoate synthase component II (glutamine amidotransferase) (COG0512): HG267_RS29550 (WP_045871229.1, 199 aa)
- TrpD, Anthranilate phosphoribosyltransferase glycosyltransferase domain (COG0547; EC 2.4.2.18): HG267_RS02920 (WP_045871835.1, 356 aa), HG267_RS06225 (WP_045871636.1, 359 aa)
- TrpF, Phosphoribosylanthranilate isomerase (COG0135; EC 5.3.1.24): HG267_RS10970 (WP_045869005.1, 217 aa)
- TrpC, Indole-3-glycerol phosphate synthase (COG0134; EC 4.1.1.48): HG267_RS21510 (WP_045867917.1, 295 aa)
- TrpA, Tryptophan synthase alpha chain (COG0159; EC 4.2.1.20): HG267_RS11200 (WP_096622054.1, 268 aa)
- TrpB, Tryptophan synthase beta chain (COG0133; EC 4.2.1.20): HG267_RS16300 (WP_045871892.1, 413 aa)
Not found in this genome: AroG2 (COG3200), AroD (COG0710), AroK2 (COG1685), PheA (COG1605), TrpB2 (COG1350)
